A KEGG organism pathway
Organism: Defluviitoga tunisiensis (Prokaryotes > Bacteria > Thermotogota > Defluviitoga)
Genes are placed on KEGG's reference pathway by orthology. The organism may not use every step.

[Genes]
  DTL3_0217: glycoside hydrolase [K12373; EC 3.2.1.52]
  DTL3_1196: glycoside hydrolase family protein [K01192; EC 3.2.1.25]
  DTL3_1494: hyalurononglucosaminidase [K01197; EC 3.2.1.35]

Name of this pathway: Lysosome - Defluviitoga tunisiensis
KEGG pathway dtn04142
Class: Cellular Processes > Transport and catabolism
